D-alanine biosynthesis in Halalkalibacter nanhaiisediminis

Class: Amino-acid biosynthesis. Proteins placed by automatic annotation (unreviewed entries).

Sub-pathway: D-alanine from L-alanine
Step 1 of 1: alanine racemase (EC 5.1.1.1). Genes: IQ10_03140 (A0A562QBE8)
  L-alanine = D-alanine [RHEA:20249]
